# Selenocompound metabolism - Cytobacillus sp. BC1816
KEGG pathway cyx00450
Organism: Cytobacillus sp. BC1816 (Prokaryotes > Bacteria > Bacilli > Cytobacillus)
The steps and any description are KEGG's general ones. This genome's genes are matched to them by orthology.
Only part of this genome's gene assignments is listed here.
Class: Metabolism > Metabolism of other amino acids

[Reactions]
  L-Selenocystathionine => Selenohomocysteine. L-Selenocystathionine + H2O <=> Selenohomocysteine + Ammonia + Pyruvate (R04941, EC 4.4.1.13). Catalysed by cysteine-S-conjugate beta-lyase: metC (ACR42H_12780).
